Cysteine Metabolism in Blochmannia endosymbiont of Camponotus Colobopsis obliquus 757
Subsystem of EMBL GEMs Blochmannia endosymbiont of Camponotus Colobopsis obliquus 757, a genome-scale metabolic model of Blochmannia endosymbiont of Camponotus Colobopsis obliquus 757. It holds 12 reactions and 16 genes.
The model file names no subsystems; reactions are grouped by the subsystem or pathway that their identifiers have in BiGG, VMH, KEGG or MetaCyc, so a group may be only a fragment of its pathway.

- Cys-Gly + H2O -> L-Cysteine + Glycine in the cytosol. Alanyl aminopeptidase (cys-gly) (EC 3.4.13.18), encoded by WP_046304497.1 or WP_046305475.1.
- O-Acetyl-L-serine + Reduced thioredoxin + Thiosulfate <-> Acetate + L-Cysteine + H+ + Sulfite + Oxidized thioredoxin in the cytosol. Cysteine synthase  Thiosulfate (EC 2.5.1.47, 2.5.1.49, 4.2.99.8), no gene assigned.
- L-Cysteine + H2O -> Hydrogen sulfide + Ammonium + Pyruvate in the cytosol. Cysteine Desulfhydrase (EC 4.4.1.8), encoded by WP_046304529.1.
- O-Acetyl-L-serine + Hydrogen sulfide -> Acetate + L-Cysteine + H+ in the cytosol. Cysteine synthase (EC 2.5.1.65), encoded by WP_046305181.1.
- L-Cysteine -> L-Alanine + Sulfur in the cytosol. Cysteine desulfurase, encoded by WP_046305475.1.
- 5 H+ + 3 NADPH + Sulfite -> 3 H2O + Hydrogen sulfide + 3 NADP+ in the cytosol. Sulfite reductase  NADPH2 (EC 1.8.1.2), encoded by WP_046304664.1 and WP_046304666.1.
- ATP + GTP + H2O + Sulfate -> Adenosine 5'-phosphosulfate + GDP + Phosphate + Diphosphate in the cytosol. Sulfate adenyltransferase (EC 2.7.7.4), encoded by WP_046305253.1 or (WP_046304671.1 and WP_046304673.1).
- Adenosine 5'-phosphosulfate + ATP -> ADP + H+ + 3'-Phosphoadenylyl sulfate in the cytosol. Adenylyl-sulfate kinase (EC 2.7.1.25), encoded by WP_046304675.1.
- 3'-Phosphoadenylyl sulfate + Reduced thioredoxin -> 2 H+ + Adenosine 3',5'-bisphosphate + Sulfite + Oxidized thioredoxin in the cytosol. Phosphoadenylyl-sulfate reductase (thioredoxin) (EC 1.8.4.8), encoded by WP_046304667.1 or WP_046305280.1 or (WP_046304667.1 and WP_046305280.1).
- H2O + Adenosine 3',5'-bisphosphate -> AMP + Phosphate in the cytosol. 3',5'-bisphosphate nucleotidase (EC 3.1.3.7), encoded by WP_046304559.1.
- Glutaredoxin (reduced) + 3'-Phosphoadenylyl sulfate -> Glutaredoxin (oxidized) + 2 H+ + Adenosine 3',5'-bisphosphate + Sulfite in the cytosol. Phosphoadenylyl-sulfate reductase (glutaredoxin) (EC 1.8.4.8), encoded by WP_046304667.1 or WP_046304987.1 or WP_046305488.1 or (WP_046304667.1 and WP_046304987.1) or (WP_046304667.1 and WP_046305488.1).
- Acetyl-CoA + L-Serine <-> O-Acetyl-L-serine + CoA in the cytosol. Serine O-acetyltransferase (EC 2.3.1.30), encoded by WP_071840898.1.

Genes: WP_046304675.1, WP_046304497.1, WP_046305475.1, WP_046304559.1, WP_046304529.1, WP_046305181.1, WP_046304667.1, WP_046305280.1, WP_046304987.1, WP_046305488.1, WP_046305253.1, WP_046304671.1, WP_046304673.1, WP_071840898.1, WP_046304664.1, WP_046304666.1